A KEGG organism pathway
Organism: Aerophototrophica crusticola (Prokaryotes > Bacteria > Alphaproteobacteria > Aerophototrophica)
Derived from the reference map by orthology, which does not show that the pathway is active here.
Only part of this genome's gene assignments is listed here.

[Reactions]
  Taurine => 5-L-Glutamyl-taurine. (5-L-Glutamyl)-peptide + Taurine <=> Peptide + 5-L-Glutamyl-taurine (R01687, EC 2.3.2.2). Catalysed by gamma-glutamyltranspeptidase / glutathione hydrolase: ggt (HHL28_11015).
  L-Alanine <=> Pyruvate. L-Alanine + NAD+ + H2O <=> Pyruvate + Ammonia + NADH + H+ (R00396, EC 1.4.1.1). Catalysed by alanine dehydrogenase: ald (HHL28_04085).

This pathway is Taurine and hypotaurine metabolism - Aerophototrophica crusticola.
KEGG pathway acru00430
Class: Metabolism > Metabolism of other amino acids
